L-proline degradation into L-glutamate in Thecamonas trahens ATCC 50062

Class: Amino-acid degradation. Proteins placed by automatic annotation (unreviewed entries).

Sub-pathway: L-glutamate from L-proline
Step 2 of 2: L-glutamate gamma-semialdehyde dehydrogenase (EC 1.2.1.88). Genes: AMSG_09270 (A0A0L0DLK4)
  L-glutamate 5-semialdehyde + NAD(+) + H2O = L-glutamate + NADH + 2 H(+) [RHEA:30235]
